Organism: Deefgea piscis. Proteins placed by automatic annotation (unreviewed entries).

Sub-pathway: GMP from XMP (L-Gln route)
Step 1 of 1: GMP synthase (glutamine-hydrolyzing) (EC 6.3.5.2). Genes: guaA (HQN60_01315, A0A6M8SK62)
  XMP + L-glutamine + ATP + H2O = GMP + L-glutamate + AMP + diphosphate + 2 H(+) [RHEA:11680]

Pathway: GMP biosynthesis (purine metabolism) in Deefgea piscis.
